S-adenosyl-L-methionine biosynthesis in Rotaria sordida

Class: Amino-acid biosynthesis. Proteins placed by automatic annotation (unreviewed entries).

Sub-pathway: S-adenosyl-L-methionine from L-methionine
Step 1 of 1: methionine adenosyltransferase (EC 2.5.1.6). Genes: JXQ802_LOCUS148 (A0A813MMK3), JXQ802_LOCUS42597 (A0A815A7H8), JXQ802_LOCUS43064 (A0A818PS60), JXQ802_LOCUS43 (A0A818VUF6)
  L-methionine + ATP + H2O = S-adenosyl-L-methionine + phosphate + diphosphate [RHEA:21080]

Not placed at a step:
Other members. Genes: JXQ802_LOCUS9103 (A0A813ZIJ3), JXQ802_LOCUS10214 (A0A814B3S2), JXQ802_LOCUS20946 (A0A814I5C0), JXQ802_LOCUS20664 (A0A814R8Z9)
